A KEGG organism pathway
Organism: Halorubrum salinarum (Prokaryotes > Archaea > Methanobacteriota > Halorubrum)
The steps and any description are KEGG's general ones. This genome's genes are matched to them by orthology.

Reaction sequence 1:
Step 1: Propanoyl-CoA => (S)-Methylmalonyl-CoA. ATP + Propanoyl-CoA + HCO3- <=> ADP + Orthophosphate + (S)-Methylmalonyl-CoA (R01859, EC 6.4.1.3). Catalysed by acetyl-CoA/propionyl-CoA/long-chain acyl-CoA carboxylase, biotin carboxylase, biotin carboxyl carrier protein: HPS36_07855; acetyl-CoA/propionyl-CoA carboxylase carboxyl transferase subunit: HPS36_07840; acetyl-CoA/propionyl-CoA carboxylase, PccX subunit: HPS36_07845.
Step 2: (S)-Methylmalonyl-CoA => (R)-Methylmalonyl-CoA. (R)-Methylmalonyl-CoA <=> (S)-Methylmalonyl-CoA (R02765, EC 5.1.99.1). Catalysed by methylmalonyl-CoA/ethylmalonyl-CoA epimerase: mce (HPS36_14485).
Step 3: (R)-Methylmalonyl-CoA <=> Succinyl-CoA (R00833, EC 5.4.99.2). Catalysed by methylmalonyl-CoA mutase, N-terminal domain: HPS36_01450, HPS36_14475; methylmalonyl-CoA mutase, C-terminal domain: HPS36_04340.

Reaction sequence 2 (genes listed for only part of it):
Step 1: Acetyl-CoA + Oxaloacetate <=> Citrate. Citrate + CoA <=> Acetyl-CoA + H2O + Oxaloacetate (R00351, EC 2.3.3.5). Catalysed by 2-methylcitrate synthase: HPS36_02430.
Step 2: Citrate <=> cis-Aconitate. Citrate <=> cis-Aconitate + H2O (R01325, EC 4.2.1.3). Catalysed by aconitate hydratase A / 2-methylisocitrate dehydratase: HPS36_06160, acnA (HPS36_16575).
Step 3: cis-Aconitate <=> Isocitrate. Isocitrate <=> cis-Aconitate + H2O (R01900, EC 4.2.1.3). Catalysed by aconitate hydratase A / 2-methylisocitrate dehydratase: HPS36_06160, acnA.
Step 4: Isocitrate => Glyoxylate. Isocitrate <=> Succinate + Glyoxylate (R00479, EC 4.1.3.1). Catalysed by isocitrate/methylisocitrate lyase: HPS36_12155.
Step 5: Acetyl-CoA + Glyoxylate => (S)-Malate. Reaction R00472 or R00473 then R10612. No gene is listed for this step.
Step 6: (S)-Malate <=> Oxaloacetate. (S)-Malate + NAD+ <=> Oxaloacetate + NADH + H+ (R00342, EC 1.1.1.37). Catalysed by malate dehydrogenase: HPS36_07070.

Further reactions:
- Acetyl-CoA => Acetoacetyl-CoA. 2 Acetyl-CoA <=> CoA + Acetoacetyl-CoA (R00238, EC 2.3.1.9). Catalysed by acetyl-CoA C-acetyltransferase: HPS36_02910, HPS36_06790, HPS36_14525.
- (R)-3-Hydroxybutanoyl-CoA => Crotonoyl-CoA. (R)-3-Hydroxybutanoyl-CoA <=> Crotonoyl-CoA + H2O (R03027, EC 4.2.1.55). Catalysed by 3-hydroxybutyryl-CoA dehydratase: HPS36_12315.
- (2S)-Ethylmalonyl-CoA <=> (2R)-Ethylmalonyl-CoA (R09979, EC 5.1.99.1). Catalysed by methylmalonyl-CoA/ethylmalonyl-CoA epimerase: mce.
- 2-Phosphoglycolate => Glycolate. 2-Phosphoglycolate + H2O <=> Glycolate + Orthophosphate (R01334, EC 3.1.3.18). Catalysed by phosphoglycolate phosphatase: HPS36_08165, HPS36_10475; phosphoglycolate phosphatase: HPS36_00680.
- Glyoxylate + L-Glutamate => 2-Oxoglutarate + Glycine. Glycine + 2-Oxoglutarate <=> Glyoxylate + L-Glutamate (R00372, EC 2.6.1.44). Catalysed by alanine-glyoxylate transaminase / serine-glyoxylate transaminase / serine-pyruvate transaminase: HPS36_14855.
- Glyoxylate => Glycine. L-Alanine + Glyoxylate <=> Pyruvate + Glycine (R00369, EC 2.6.1.44). Catalysed by alanine-glyoxylate transaminase / serine-glyoxylate transaminase / serine-pyruvate transaminase: HPS36_14855.
- Glycine => L-Serine. 5,10-Methylenetetrahydrofolate + Glycine + H2O <=> Tetrahydrofolate + L-Serine (R00945, EC 2.1.2.1). Catalysed by glycine hydroxymethyltransferase: HPS36_09215.
- L-Serine + Glyoxylate <=> Hydroxypyruvate + Glycine (R00588, EC 2.6.1.45). Catalysed by alanine-glyoxylate transaminase / serine-glyoxylate transaminase / serine-pyruvate transaminase: HPS36_14855.
- Glycine => Ammonia. Glycine + Tetrahydrofolate + NAD+ <=> 5,10-Methylenetetrahydrofolate + Ammonia + CO2 + NADH + H+ (R01221, EC 1.4.1.27). Catalysed by glycine cleavage system P protein (glycine dehydrogenase) subunit 1: gcvPA (HPS36_11070); glycine cleavage system P protein (glycine dehydrogenase) subunit 2: gcvPB (HPS36_11065); dihydrolipoyl dehydrogenase: lpdA (HPS36_06015); glycine cleavage system T protein (aminomethyltransferase): HPS36_04545, HPS36_14070; glycine cleavage system H protein: gcvH (HPS36_11075).
- Formate <=> CO2. Formate + NAD+ <=> H+ + CO2 + NADH (R00519, EC 1.17.1.9). Catalysed by formate dehydrogenase major subunit: fdhF (HPS36_04830).
- D-Ribulose 1,5-bisphosphate => D-Ribulose 1-phosphate. D-Ribulose 1,5-bisphosphate + H2O <=> D-Ribulose 1-phosphate + Orthophosphate (R13090, EC 3.1.3.109). Catalysed by ribulose-1,5-bisphosphate 5-phosphatase: HPS36_09055.
- D-Ribulose 1-phosphate <=> Glycerone phosphate + Glycolaldehyde (R12696, EC 4.1.2.-). Catalysed by ribulose 1-phosphate aldolase: HPS36_09060.
- L-Glutamate => L-Glutamine. ATP + L-Glutamate + Ammonia <=> ADP + Orthophosphate + L-Glutamine (R00253, EC 6.3.1.2). Catalysed by glutamine synthetase: glnA (HPS36_08420).
- L-Glutamine + 2-Oxoglutarate => L-Glutamate. 2 L-Glutamate + 2 Oxidized ferredoxin <=> L-Glutamine + 2-Oxoglutarate + 2 Reduced ferredoxin + 2 H+ (R00021, EC 1.4.7.1). Catalysed by glutamate synthase (ferredoxin): gltB (HPS36_02170).
- D-Glycerate => 2-Phospho-D-glycerate. D-Glycerate + ATP <=> 2-Phospho-D-glycerate + ADP (R08572, EC 2.7.1.165). Catalysed by glycerate 2-kinase: HPS36_04905.
- Acetate => Acetyl-CoA. ATP + Acetate + CoA <=> AMP + Diphosphate + Acetyl-CoA (R00235, EC 6.2.1.1). Catalysed by acetyl-CoA synthetase: HPS36_13765, acs (HPS36_14240), acs (HPS36_14255).
- 4-Hydroxy-2-oxoglutarate <=> Pyruvate + Glyoxylate (R00470, EC 4.1.3.42). Catalysed by 2-dehydro-3-deoxyphosphogluconate aldolase / (4S)-4-hydroxy-2-oxoglutarate aldolase: eda (HPS36_05985), HPS36_07585.
- N-Formylderivatives => Formate. 10-Formyltetrahydrofolate + H2O <=> Formate + Tetrahydrofolate (R00944, EC 3.5.1.10). Catalysed by formyltetrahydrofolate deformylase: HPS36_14125.

This pathway is Glyoxylate and dicarboxylate metabolism - Halorubrum salinarum.
KEGG pathway hsai00630
Class: Metabolism > Carbohydrate metabolism

Modules complete in this genome:
- Propanoyl-CoA metabolism, propanoyl-CoA => succinyl-CoA (M00741)
- Glycine cleavage system (M00621)
- Pentose bisphosphate pathway (nucleoside degradation), archaea, nucleoside/NMP => 3-PGA/glycerone phosphate (M00968)
